Complex: Predicted complex ARHGEF4-BBS10-EIF2A-INF2 and others
Organism: Homo sapiens
Complex Portal accession: CPX-18067

Components:
1. LRBA (Lipopolysaccharide-responsive and beige-like anchor protein, UniProt P50851)
2. INF2 (Inverted formin-2, UniProt Q27J81)
3. PARP14 (Protein mono-ADP-ribosyltransferase PARP14, UniProt Q460N5)
4. TSTD2 (Thiosulfate sulfurtransferase/rhodanese-like domain-containing protein 2, UniProt Q5T7W7)
5. BBS10 (BBSome complex assembly protein BBS10, UniProt Q8TAM1)
6. PHLDA1 (Pleckstrin homology-like domain family A member 1, UniProt Q8WV24)
7. PALLD (Palladin, UniProt Q8WX93)
8. EIF2A (Eukaryotic translation initiation factor 2A, UniProt Q9BY44)
9. ARHGEF4 (Rho guanine nucleotide exchange factor 4, UniProt Q9NR80)
10. PSD3 (PH and SEC7 domain-containing protein 3, UniProt Q9NYI0)

hu.MAP: huMAP3_08930.1
Evidence: machine learning method evidence used in automatic assertion (ECO:0008004)